# Dgcr2
Organism: Mus musculus (translated from human by orthology)
Identifier: A0A338P7A8

Regulation collected from pathway and interaction resources:
Ar (Androgen receptor) regulates transcription of Dgcr2 [HTRIdb; PMID 20610535]
Binding partners, no direction known: Smurf2 [HPRD, SPIKE; PMID 15231748]